Glycosylphosphatidylinositol-anchor biosynthesis in Manihot esculenta

Class: Glycolipid biosynthesis. Proteins placed by automatic annotation (unreviewed entries).

Other members. Genes: MANES_03G014200v8 (A0A251L5N9), MANES_17G081200v8 (A0A2C9U695), MANES_17G118300v8 (A0A2C9U8B2), MANES_16G050000v8 (A0A2C9U8Y3), MANES_14G169500v8 (A0A2C9UNL8), MANES_13G047900v8 (A0A2C9UP19), MANES_13G098700v8 (A0A2C9URK5), MANES_11G069000v8 (A0A2C9UZ23), MANES_11G127500v8 (A0A2C9V0V1), MANES_07G069500v8 (A0A2C9VJ75), MANES_02G223400v8 (A0A2C9WGB1), MANES_01G066100v8 (A0A2C9WIG8)
